Organism: Prevotella melaninogenica ATCC 25845, genome GCF_000144405.1 (Bacteroidota); 7 of 12 orthologous groups of one pathway present.

- MetL1, Aspartate kinase (COG0527; EC 2.7.2.4): HMPREF0659_RS07625 (WP_044046166.1, 438 aa), HMPREF0659_RS09780 (WP_013265893.1, 811 aa)
  L-aspartate + ATP = 4-phospho-L-aspartate + ADP
- Asd, Aspartate-semialdehyde dehydrogenase (COG0136; EC 1.2.1.11): HMPREF0659_RS05865 (WP_013264068.1, 337 aa)
  L-aspartate 4-semialdehyde + phosphate + NADP(+) = 4-phospho-L-aspartate + NADPH + H(+)
- DapA, 4-hydroxy-tetrahydrodipicolinate synthase (COG0329; EC 4.3.3.7): HMPREF0659_RS08280 (WP_044046045.1, 305 aa), HMPREF0659_RS09725 (WP_013265295.1, 294 aa)
  L-aspartate 4-semialdehyde + pyruvate = (2S,4S)-4-hydroxy-2,3,4,5-tetrahydrodipicolinate + H2O + H(+)
- DapB, 4-hydroxy-tetrahydrodipicolinate reductase (COG0289; EC 1.17.1.8): HMPREF0659_RS00345 (WP_013264574.1, 251 aa)
  (1) (S)-2,3,4,5-tetrahydrodipicolinate + NAD(+) + H2O = (2S,4S)-4-hydroxy-2,3,4,5-tetrahydrodipicolinate + NADH + H(+). (2) (S)-2,3,4,5-tetrahydrodipicolinate + NADP(+) + H2O = (2S,4S)-4-hydroxy-2,3,4,5-tetrahydrodipicolinate + NADPH + H(+)
- LysA, Diaminopimelate decarboxylase (COG0019; EC 4.1.1.20): HMPREF0659_RS04470 (WP_013263880.1, 395 aa), HMPREF0659_RS07620 (WP_013265683.1, 385 aa), HMPREF0659_RS08475 (WP_013265133.1, 388 aa)
  meso-2,6-diaminopimelate + H(+) = L-lysine + CO2
- LysX, LysW-2-aminoadipate ligase (COG0189; EC 6.3.2.43): HMPREF0659_RS04495 (WP_044045879.1, 325 aa), HMPREF0659_RS09655 (WP_013265248.1, 542 aa)
  [amino-group carrier protein]-C-terminal-L-glutamate + L-2-aminoadipate + ATP = [amino-group carrier protein]-C-terminal-N-(1,4-dicarboxybutan-1-yl)-L-glutamine + ADP + phosphate + H(+)
- Saccharopine reductase, EC 1.5.1.10 (COG1748): HMPREF0659_RS02830 (WP_013264532.1, 412 aa)
Not found in this genome: DapD (COG2171), AbgB (COG1473), DapF (COG0253), ARO8 (COG1167), Lys2b (COG3320)

Pathway or system: Lysine biosynthesis.
